Siroheme biosynthesis in Gigaspora margarita

Class: Porphyrin-containing compound metabolism. Proteins placed by automatic annotation (unreviewed entries).

Sub-pathway: sirohydrochlorin from precorrin-2
Step 1 of 1: precorrin-2 dehydrogenase (EC 1.3.1.76). Genes: F8M41_000917 (A0A8H3XF76), F8M41_006217 (A0A8H4A3Z5)
  precorrin-2 + NAD(+) = sirohydrochlorin + NADH + 2 H(+) [RHEA:15613]
